Protein translocation > chloroplast > thylakoid membrane SRP insertion system > stromal sorting factor (STIC2)
Spirodela polyrhiza, MapMan bin assignment (PLAZA 5.0)

Identifier: 23.1.7.2
Parent bin: Protein translocation > chloroplast > thylakoid membrane SRP insertion system

Genes assigned to this bin (1):
- Spipo10G0014100
